A KEGG organism pathway
Organism: Nannochloropsis gaditana (Eukaryotes > Protists > Stramenopiles > Eustigmatophytes)
The steps and any description are KEGG's general ones. This genome's genes are matched to them by orthology.

Genes:
RAB5C (NGA_0231500): Ras-related protein Rab-5C [K07887]
NGA_0720000: hypothetical protein [K02153]
TUBB (NGA_0721000): tubulin beta [K07375]
CALR (NGA_2004500): calreticulin [K08057]

This pathway is Phagosome - Nannochloropsis gaditana.
KEGG pathway ngd04145
Class: Cellular Processes > Transport and catabolism
